gene21166-v1.0-hybrid targets (part 1 of 2)
Fragaria vesca, PlantRegMap

Method: promoter scan with the factor's binding motif, no further support

Genes with the motif in their promoter (1988):
gene23400-v1.0-hybrid, gene27064-v1.0-hybrid, gene30695-v1.0-hybrid, gene07776-v1.0-hybrid, gene34472-v1.0-hybrid, gene16717-v1.0-hybrid, gene18290-v1.0-hybrid, gene25440-v1.0-hybrid, gene01389-v1.0-hybrid, gene32656-v1.0-hybrid, gene09847-v1.0-hybrid, gene00438-v1.0-hybrid, gene09624-v1.0-hybrid, gene25627-v1.0-hybrid, gene08374-v1.0-hybrid, gene24158-v1.0-hybrid, gene25536-v1.0-hybrid, gene00411-v1.0-hybrid, gene21927-v1.0-hybrid, gene06358-v1.0-hybrid, gene20363-v1.0-hybrid, gene29704-v1.0-hybrid, gene02472-v1.0-hybrid, gene14665-v1.0-hybrid, gene34434-v1.0-hybrid,
gene14643-v1.0-hybrid, gene00449-v1.0-hybrid, gene08432-v1.0-hybrid, gene30089-v1.0-hybrid, gene02604-v1.0-hybrid, gene10589-v1.0-hybrid, gene00873-v1.0-hybrid, gene18827-v1.0-hybrid, gene22043-v1.0-hybrid, gene18568-v1.0-hybrid, gene33406-v1.0-hybrid, gene13632-v1.0-hybrid, gene35095-v1.0-hybrid, gene31224-v1.0-hybrid, gene06792-v1.0-hybrid, gene18388-v1.0-hybrid, gene03326-v1.0-hybrid, gene27020-v1.0-hybrid, gene10840-v1.0-hybrid, gene12904-v1.0-hybrid, gene28571-v1.0-hybrid, gene12794-v1.0-hybrid, gene03117-v1.0-hybrid, gene01784-v1.0-hybrid, gene06419-v1.0-hybrid,
gene12016-v1.0-hybrid, gene30587-v1.0-hybrid, gene11351-v1.0-hybrid, gene04869-v1.0-hybrid, gene31404-v1.0-hybrid, gene09435-v1.0-hybrid, gene26829-v1.0-hybrid, gene23749-v1.0-hybrid, gene11178-v1.0-hybrid, gene28747-v1.0-hybrid, gene27752-v1.0-hybrid, gene06744-v1.0-hybrid, gene03198-v1.0-hybrid, gene27529-v1.0-hybrid, gene07041-v1.0-hybrid, gene16797-v1.0-hybrid, gene10073-v1.0-hybrid, gene03642-v1.0-hybrid, gene25439-v1.0-hybrid, gene25274-v1.0-hybrid, gene19266-v1.0-hybrid, gene24003-v1.0-hybrid, gene17843-v1.0-hybrid, gene09529-v1.0-hybrid, gene31051-v1.0-hybrid,
gene27374-v1.0-hybrid, gene32516-v1.0-hybrid, gene04985-v1.0-hybrid, gene08126-v1.0-hybrid, gene26058-v1.0-hybrid, gene34176-v1.0-hybrid, gene22851-v1.0-hybrid, gene16018-v1.0-hybrid, gene21716-v1.0-hybrid, gene32633-v1.0-hybrid, gene14874-v1.0-hybrid, gene31633-v1.0-hybrid, gene21758-v1.0-hybrid, gene26515-v1.0-hybrid, gene30006-v1.0-hybrid, gene23129-v1.0-hybrid, gene28830-v1.0-hybrid, gene29814-v1.0-hybrid, gene26843-v1.0-hybrid, gene34462-v1.0-hybrid, gene30816-v1.0-hybrid, gene27748-v1.0-hybrid, gene27845-v1.0-hybrid, gene01646-v1.0-hybrid, gene18632-v1.0-hybrid,
gene29387-v1.0-hybrid, gene12096-v1.0-hybrid, gene27741-v1.0-hybrid, gene32473-v1.0-hybrid, gene04500-v1.0-hybrid, gene03033-v1.0-hybrid, gene34093-v1.0-hybrid, gene22521-v1.0-hybrid, gene24248-v1.0-hybrid, gene22786-v1.0-hybrid, gene12367-v1.0-hybrid, gene08217-v1.0-hybrid, gene06561-v1.0-hybrid, gene05977-v1.0-hybrid, gene25526-v1.0-hybrid, gene29234-v1.0-hybrid, gene11253-v1.0-hybrid, gene10103-v1.0-hybrid, gene17752-v1.0-hybrid, gene28842-v1.0-hybrid, gene02561-v1.0-hybrid, gene21401-v1.0-hybrid, gene12120-v1.0-hybrid, gene17704-v1.0-hybrid, gene33970-v1.0-hybrid,
gene17431-v1.0-hybrid, gene25442-v1.0-hybrid, gene31940-v1.0-hybrid, gene13948-v1.0-hybrid, gene21975-v1.0-hybrid, gene28261-v1.0-hybrid, gene05224-v1.0-hybrid, gene13371-v1.0-hybrid, gene24338-v1.0-hybrid, gene23403-v1.0-hybrid, gene29369-v1.0-hybrid, gene22680-v1.0-hybrid, gene32661-v1.0-hybrid, gene20119-v1.0-hybrid, gene03450-v1.0-hybrid, gene20238-v1.0-hybrid, gene17728-v1.0-hybrid, gene32256-v1.0-hybrid, gene19886-v1.0-hybrid, gene04842-v1.0-hybrid, gene05464-v1.0-hybrid, gene28238-v1.0-hybrid, gene17646-v1.0-hybrid, gene15399-v1.0-hybrid, gene20421-v1.0-hybrid,
gene20217-v1.0-hybrid, gene34647-v1.0-hybrid, gene02525-v1.0-hybrid, gene11628-v1.0-hybrid, gene15907-v1.0-hybrid, gene15134-v1.0-hybrid, gene25717-v1.0-hybrid, gene31058-v1.0-hybrid, gene12043-v1.0-hybrid, gene16218-v1.0-hybrid, gene09882-v1.0-hybrid, gene20762-v1.0-hybrid, gene12205-v1.0-hybrid, gene13027-v1.0-hybrid, gene05117-v1.0-hybrid, gene09145-v1.0-hybrid, gene23703-v1.0-hybrid, gene02327-v1.0-hybrid, gene09313-v1.0-hybrid, gene28908-v1.0-hybrid, gene04877-v1.0-hybrid, gene18251-v1.0-hybrid, gene27451-v1.0-hybrid, gene26871-v1.0-hybrid, gene01162-v1.0-hybrid,
gene17886-v1.0-hybrid, gene30433-v1.0-hybrid, gene21335-v1.0-hybrid, gene19155-v1.0-hybrid, gene06603-v1.0-hybrid, gene23515-v1.0-hybrid, gene11333-v1.0-hybrid, gene30442-v1.0-hybrid, gene20185-v1.0-hybrid, gene17711-v1.0-hybrid, gene08329-v1.0-hybrid, gene30815-v1.0-hybrid, gene33967-v1.0-hybrid, gene30277-v1.0-hybrid, gene11763-v1.0-hybrid, gene30789-v1.0-hybrid, gene22264-v1.0-hybrid, gene12392-v1.0-hybrid, gene23035-v1.0-hybrid, gene15025-v1.0-hybrid, gene21137-v1.0-hybrid, gene06078-v1.0-hybrid, gene24146-v1.0-hybrid, gene10563-v1.0-hybrid, gene02234-v1.0-hybrid,
gene24605-v1.0-hybrid, gene03504-v1.0-hybrid, gene15114-v1.0-hybrid, gene26265-v1.0-hybrid, gene19598-v1.0-hybrid, gene16498-v1.0-hybrid, gene10522-v1.0-hybrid, gene09795-v1.0-hybrid, gene26752-v1.0-hybrid, gene09556-v1.0-hybrid, gene02487-v1.0-hybrid, gene35206-v1.0-hybrid, gene15326-v1.0-hybrid, gene23350-v1.0-hybrid, gene20247-v1.0-hybrid, gene13800-v1.0-hybrid, gene25716-v1.0-hybrid, gene01552-v1.0-hybrid, gene01008-v1.0-hybrid, gene20348-v1.0-hybrid, gene01451-v1.0-hybrid, gene07631-v1.0-hybrid, gene08379-v1.0-hybrid, gene32547-v1.0-hybrid, gene04222-v1.0-hybrid,
gene11278-v1.0-hybrid, gene11903-v1.0-hybrid, gene12980-v1.0-hybrid, gene14100-v1.0-hybrid, gene04277-v1.0-hybrid, gene08726-v1.0-hybrid, gene02022-v1.0-hybrid, gene30889-v1.0-hybrid, gene01278-v1.0-hybrid, gene05705-v1.0-hybrid, gene31927-v1.0-hybrid, gene03763-v1.0-hybrid, gene17978-v1.0-hybrid, gene25588-v1.0-hybrid, gene14636-v1.0-hybrid, gene06746-v1.0-hybrid, gene14884-v1.0-hybrid, gene19895-v1.0-hybrid, gene11018-v1.0-hybrid, gene01325-v1.0-hybrid, gene30353-v1.0-hybrid, gene21657-v1.0-hybrid, gene32253-v1.0-hybrid, gene30428-v1.0-hybrid, gene17832-v1.0-hybrid,
gene10406-v1.0-hybrid, gene08618-v1.0-hybrid, gene14591-v1.0-hybrid, gene30238-v1.0-hybrid, gene28192-v1.0-hybrid, gene02662-v1.0-hybrid, gene24553-v1.0-hybrid, gene28131-v1.0-hybrid, gene06560-v1.0-hybrid, gene05457-v1.0-hybrid, gene27457-v1.0-hybrid, gene20748-v1.0-hybrid, gene30082-v1.0-hybrid, gene34552-v1.0-hybrid, gene27928-v1.0-hybrid, gene21916-v1.0-hybrid, gene17526-v1.0-hybrid, gene07770-v1.0-hybrid, gene27972-v1.0-hybrid, gene21572-v1.0-hybrid, gene23175-v1.0-hybrid, gene23904-v1.0-hybrid, gene27173-v1.0-hybrid, gene22343-v1.0-hybrid, gene26125-v1.0-hybrid,
gene20925-v1.0-hybrid, gene26306-v1.0-hybrid, gene09188-v1.0-hybrid, gene15433-v1.0-hybrid, gene25657-v1.0-hybrid, gene21438-v1.0-hybrid, gene05994-v1.0-hybrid, gene00848-v1.0-hybrid, gene27819-v1.0-hybrid, gene21761-v1.0-hybrid, gene29883-v1.0-hybrid, gene05770-v1.0-hybrid, gene11512-v1.0-hybrid, gene20007-v1.0-hybrid, gene16408-v1.0-hybrid, gene28636-v1.0-hybrid, gene25192-v1.0-hybrid, gene10251-v1.0-hybrid, gene09037-v1.0-hybrid, gene22818-v1.0-hybrid, gene06171-v1.0-hybrid, gene25081-v1.0-hybrid, gene10664-v1.0-hybrid, gene19837-v1.0-hybrid, gene21500-v1.0-hybrid,
gene25981-v1.0-hybrid, gene30836-v1.0-hybrid, gene18102-v1.0-hybrid, gene35100-v1.0-hybrid, gene07702-v1.0-hybrid, gene04770-v1.0-hybrid, gene04867-v1.0-hybrid, gene15379-v1.0-hybrid, gene18293-v1.0-hybrid, gene14185-v1.0-hybrid, gene18323-v1.0-hybrid, gene18803-v1.0-hybrid, gene05624-v1.0-hybrid, gene13661-v1.0-hybrid, gene32224-v1.0-hybrid, gene17947-v1.0-hybrid, gene30591-v1.0-hybrid, gene09369-v1.0-hybrid, gene10398-v1.0-hybrid, gene03068-v1.0-hybrid, gene25055-v1.0-hybrid, gene12627-v1.0-hybrid, gene10582-v1.0-hybrid, gene00952-v1.0-hybrid, gene27044-v1.0-hybrid,
gene08631-v1.0-hybrid, gene25571-v1.0-hybrid, gene02552-v1.0-hybrid, gene34443-v1.0-hybrid, gene24851-v1.0-hybrid, gene25311-v1.0-hybrid, gene25366-v1.0-hybrid, gene00481-v1.0-hybrid, gene06824-v1.0-hybrid, gene15970-v1.0-hybrid, gene22874-v1.0-hybrid, gene15133-v1.0-hybrid, gene15608-v1.0-hybrid, gene22010-v1.0-hybrid, gene13257-v1.0-hybrid, gene20652-v1.0-hybrid, gene05704-v1.0-hybrid, gene08557-v1.0-hybrid, gene28107-v1.0-hybrid, gene34264-v1.0-hybrid, gene31586-v1.0-hybrid, gene18332-v1.0-hybrid, gene25546-v1.0-hybrid, gene29753-v1.0-hybrid, gene18443-v1.0-hybrid,
gene05143-v1.0-hybrid, gene27139-v1.0-hybrid, gene15260-v1.0-hybrid, gene31749-v1.0-hybrid, gene23597-v1.0-hybrid, gene23604-v1.0-hybrid, gene12934-v1.0-hybrid, gene15157-v1.0-hybrid, gene03011-v1.0-hybrid, gene26987-v1.0-hybrid, gene20458-v1.0-hybrid, gene35000-v1.0-hybrid, gene19579-v1.0-hybrid, gene27901-v1.0-hybrid, gene28062-v1.0-hybrid, gene24936-v1.0-hybrid, gene22729-v1.0-hybrid, gene02399-v1.0-hybrid, gene09122-v1.0-hybrid, gene12932-v1.0-hybrid, gene24823-v1.0-hybrid, gene27456-v1.0-hybrid, gene25502-v1.0-hybrid, gene26343-v1.0-hybrid, gene01871-v1.0-hybrid,
gene06763-v1.0-hybrid, gene19856-v1.0-hybrid, gene28197-v1.0-hybrid, gene17566-v1.0-hybrid, gene07072-v1.0-hybrid, gene28695-v1.0-hybrid, gene13421-v1.0-hybrid, gene31071-v1.0-hybrid, gene27962-v1.0-hybrid, gene25157-v1.0-hybrid, gene03098-v1.0-hybrid, gene02690-v1.0-hybrid, gene07709-v1.0-hybrid, gene14728-v1.0-hybrid, gene25153-v1.0-hybrid, gene30894-v1.0-hybrid, gene00307-v1.0-hybrid, gene01473-v1.0-hybrid, gene02145-v1.0-hybrid, gene32355-v1.0-hybrid, gene30193-v1.0-hybrid, gene26082-v1.0-hybrid, gene09110-v1.0-hybrid, gene26342-v1.0-hybrid, gene28114-v1.0-hybrid,
gene30090-v1.0-hybrid, gene29831-v1.0-hybrid, gene04548-v1.0-hybrid, gene25629-v1.0-hybrid, gene01982-v1.0-hybrid, gene03320-v1.0-hybrid, gene15952-v1.0-hybrid, gene13411-v1.0-hybrid, gene03327-v1.0-hybrid, gene31978-v1.0-hybrid, gene08162-v1.0-hybrid, gene06884-v1.0-hybrid, gene21741-v1.0-hybrid, gene15995-v1.0-hybrid, gene11092-v1.0-hybrid, gene13130-v1.0-hybrid, gene18286-v1.0-hybrid, gene20603-v1.0-hybrid, gene21266-v1.0-hybrid, gene28336-v1.0-hybrid, gene25456-v1.0-hybrid, gene31744-v1.0-hybrid, gene13142-v1.0-hybrid, gene10769-v1.0-hybrid, gene18225-v1.0-hybrid,
gene20413-v1.0-hybrid, gene12049-v1.0-hybrid, gene16837-v1.0-hybrid, gene28567-v1.0-hybrid, gene13528-v1.0-hybrid, gene22744-v1.0-hybrid, gene09848-v1.0-hybrid, gene14801-v1.0-hybrid, gene11390-v1.0-hybrid, gene07392-v1.0-hybrid, gene15113-v1.0-hybrid, gene30622-v1.0-hybrid, gene20138-v1.0-hybrid, gene06433-v1.0-hybrid, gene12458-v1.0-hybrid, gene00849-v1.0-hybrid, gene06578-v1.0-hybrid, gene06390-v1.0-hybrid, gene12284-v1.0-hybrid, gene05209-v1.0-hybrid, gene06879-v1.0-hybrid, gene21313-v1.0-hybrid, gene19963-v1.0-hybrid, gene02432-v1.0-hybrid, gene17028-v1.0-hybrid,
gene27617-v1.0-hybrid, gene10744-v1.0-hybrid, gene12343-v1.0-hybrid, gene16433-v1.0-hybrid, gene27032-v1.0-hybrid, gene19473-v1.0-hybrid, gene22449-v1.0-hybrid, gene11829-v1.0-hybrid, gene13420-v1.0-hybrid, gene21002-v1.0-hybrid, gene05094-v1.0-hybrid, gene11013-v1.0-hybrid, gene09370-v1.0-hybrid, gene10772-v1.0-hybrid, gene03133-v1.0-hybrid, gene01785-v1.0-hybrid, gene13250-v1.0-hybrid, gene28319-v1.0-hybrid, gene18909-v1.0-hybrid, gene13730-v1.0-hybrid, gene00582-v1.0-hybrid, gene28091-v1.0-hybrid, gene34910-v1.0-hybrid, gene06704-v1.0-hybrid, gene32202-v1.0-hybrid,
gene26046-v1.0-hybrid, gene28652-v1.0-hybrid, gene01201-v1.0-hybrid, gene27683-v1.0-hybrid, gene17285-v1.0-hybrid, gene31377-v1.0-hybrid, gene13620-v1.0-hybrid, gene14277-v1.0-hybrid, gene12741-v1.0-hybrid, gene20457-v1.0-hybrid, gene05889-v1.0-hybrid, gene10844-v1.0-hybrid, gene27189-v1.0-hybrid, gene06477-v1.0-hybrid, gene31941-v1.0-hybrid, gene08817-v1.0-hybrid, gene29754-v1.0-hybrid, gene27963-v1.0-hybrid, gene06003-v1.0-hybrid, gene08243-v1.0-hybrid, gene01474-v1.0-hybrid, gene00704-v1.0-hybrid, gene09512-v1.0-hybrid, gene31150-v1.0-hybrid, gene30389-v1.0-hybrid,
gene15581-v1.0-hybrid, gene10013-v1.0-hybrid, gene18756-v1.0-hybrid, gene08863-v1.0-hybrid, gene27639-v1.0-hybrid, gene28829-v1.0-hybrid, gene18473-v1.0-hybrid, gene00965-v1.0-hybrid, gene25634-v1.0-hybrid, gene31736-v1.0-hybrid, gene15322-v1.0-hybrid, gene14721-v1.0-hybrid, gene14941-v1.0-hybrid, gene19585-v1.0-hybrid, gene13240-v1.0-hybrid, gene12113-v1.0-hybrid, gene34607-v1.0-hybrid, gene04506-v1.0-hybrid, gene11837-v1.0-hybrid, gene27842-v1.0-hybrid, gene13427-v1.0-hybrid, gene03899-v1.0-hybrid, gene01974-v1.0-hybrid, gene00792-v1.0-hybrid, gene11331-v1.0-hybrid,
gene29737-v1.0-hybrid, gene28073-v1.0-hybrid, gene18031-v1.0-hybrid, gene27143-v1.0-hybrid, gene16453-v1.0-hybrid, gene12829-v1.0-hybrid, gene24103-v1.0-hybrid, gene03572-v1.0-hybrid, gene02443-v1.0-hybrid, gene02212-v1.0-hybrid, gene31551-v1.0-hybrid, gene09220-v1.0-hybrid, gene18790-v1.0-hybrid, gene17693-v1.0-hybrid, gene23354-v1.0-hybrid, gene28657-v1.0-hybrid, gene31257-v1.0-hybrid, gene20849-v1.0-hybrid, gene08769-v1.0-hybrid, gene26920-v1.0-hybrid, gene30152-v1.0-hybrid, gene09743-v1.0-hybrid, gene19918-v1.0-hybrid, gene16280-v1.0-hybrid, gene11215-v1.0-hybrid,
gene24466-v1.0-hybrid, gene33971-v1.0-hybrid, gene11407-v1.0-hybrid, gene01828-v1.0-hybrid, gene06101-v1.0-hybrid, gene14644-v1.0-hybrid, gene20325-v1.0-hybrid, gene00458-v1.0-hybrid, gene31002-v1.0-hybrid, gene04998-v1.0-hybrid, gene06168-v1.0-hybrid, gene18393-v1.0-hybrid, gene31088-v1.0-hybrid, gene10090-v1.0-hybrid, gene25802-v1.0-hybrid, gene32474-v1.0-hybrid, gene06166-v1.0-hybrid, gene12473-v1.0-hybrid, gene04845-v1.0-hybrid, gene11631-v1.0-hybrid, gene06514-v1.0-hybrid, gene28798-v1.0-hybrid, gene26088-v1.0-hybrid, gene16241-v1.0-hybrid, gene16988-v1.0-hybrid,
gene01194-v1.0-hybrid, gene24161-v1.0-hybrid, gene02173-v1.0-hybrid, gene17881-v1.0-hybrid, gene03312-v1.0-hybrid, gene23928-v1.0-hybrid, gene02118-v1.0-hybrid, gene22540-v1.0-hybrid, gene02413-v1.0-hybrid, gene08877-v1.0-hybrid, gene22575-v1.0-hybrid, gene08819-v1.0-hybrid, gene13109-v1.0-hybrid, gene28056-v1.0-hybrid, gene04933-v1.0-hybrid, gene11848-v1.0-hybrid, gene01249-v1.0-hybrid, gene27879-v1.0-hybrid, gene10204-v1.0-hybrid, gene04857-v1.0-hybrid, gene02307-v1.0-hybrid, gene06167-v1.0-hybrid, gene07361-v1.0-hybrid, gene27144-v1.0-hybrid, gene06080-v1.0-hybrid,
gene06721-v1.0-hybrid, gene30521-v1.0-hybrid, gene07060-v1.0-hybrid, gene06801-v1.0-hybrid, gene34426-v1.0-hybrid, gene21715-v1.0-hybrid, gene23708-v1.0-hybrid, gene28302-v1.0-hybrid, gene20066-v1.0-hybrid, gene31300-v1.0-hybrid, gene21490-v1.0-hybrid, gene34219-v1.0-hybrid, gene01351-v1.0-hybrid, gene21517-v1.0-hybrid, gene24501-v1.0-hybrid, gene20992-v1.0-hybrid, gene16587-v1.0-hybrid, gene23494-v1.0-hybrid, gene09465-v1.0-hybrid, gene06054-v1.0-hybrid, gene06425-v1.0-hybrid, gene16969-v1.0-hybrid, gene21023-v1.0-hybrid, gene14059-v1.0-hybrid, gene04983-v1.0-hybrid,
gene20941-v1.0-hybrid, gene18482-v1.0-hybrid, gene11855-v1.0-hybrid, gene29766-v1.0-hybrid, gene00258-v1.0-hybrid, gene03519-v1.0-hybrid, gene06121-v1.0-hybrid, gene12764-v1.0-hybrid, gene03669-v1.0-hybrid, gene34722-v1.0-hybrid, gene31329-v1.0-hybrid, gene21616-v1.0-hybrid, gene00702-v1.0-hybrid, gene22683-v1.0-hybrid, gene19779-v1.0-hybrid, gene30252-v1.0-hybrid, gene00730-v1.0-hybrid, gene09210-v1.0-hybrid, gene29195-v1.0-hybrid, gene05050-v1.0-hybrid, gene29267-v1.0-hybrid, gene00190-v1.0-hybrid, gene11310-v1.0-hybrid, gene15188-v1.0-hybrid, gene10077-v1.0-hybrid,
gene30575-v1.0-hybrid, gene05755-v1.0-hybrid, gene25453-v1.0-hybrid, gene07423-v1.0-hybrid, gene08019-v1.0-hybrid, gene26190-v1.0-hybrid, gene01186-v1.0-hybrid, gene22333-v1.0-hybrid, gene00806-v1.0-hybrid, gene23670-v1.0-hybrid, gene17683-v1.0-hybrid, gene07556-v1.0-hybrid, gene21435-v1.0-hybrid, gene02689-v1.0-hybrid, gene22899-v1.0-hybrid, gene34184-v1.0-hybrid, gene12072-v1.0-hybrid, gene15619-v1.0-hybrid, gene02454-v1.0-hybrid, gene34053-v1.0-hybrid, gene21349-v1.0-hybrid, gene10702-v1.0-hybrid, gene05047-v1.0-hybrid, gene15841-v1.0-hybrid, gene14274-v1.0-hybrid,
gene05768-v1.0-hybrid, gene23689-v1.0-hybrid, gene05608-v1.0-hybrid, gene29912-v1.0-hybrid, gene34516-v1.0-hybrid, gene11399-v1.0-hybrid, gene27045-v1.0-hybrid, gene31340-v1.0-hybrid, gene12012-v1.0-hybrid, gene15321-v1.0-hybrid, gene15334-v1.0-hybrid, gene17746-v1.0-hybrid, gene22425-v1.0-hybrid, gene16465-v1.0-hybrid, gene19458-v1.0-hybrid, gene20288-v1.0-hybrid, gene01073-v1.0-hybrid, gene34169-v1.0-hybrid, gene09482-v1.0-hybrid, gene19457-v1.0-hybrid, gene20704-v1.0-hybrid, gene30241-v1.0-hybrid, gene32491-v1.0-hybrid, gene09931-v1.0-hybrid, gene28751-v1.0-hybrid,
gene24150-v1.0-hybrid, gene25155-v1.0-hybrid, gene13924-v1.0-hybrid, gene18886-v1.0-hybrid, gene08473-v1.0-hybrid, gene31163-v1.0-hybrid, gene26097-v1.0-hybrid, gene27642-v1.0-hybrid, gene25161-v1.0-hybrid, gene03181-v1.0-hybrid, gene23312-v1.0-hybrid, gene00578-v1.0-hybrid, gene14974-v1.0-hybrid, gene22861-v1.0-hybrid, gene23072-v1.0-hybrid, gene15470-v1.0-hybrid, gene08295-v1.0-hybrid, gene10359-v1.0-hybrid, gene32540-v1.0-hybrid, gene17713-v1.0-hybrid, gene22450-v1.0-hybrid, gene04266-v1.0-hybrid, gene00677-v1.0-hybrid, gene05743-v1.0-hybrid, gene30718-v1.0-hybrid,
gene29089-v1.0-hybrid, gene17801-v1.0-hybrid, gene14042-v1.0-hybrid, gene22265-v1.0-hybrid, gene21074-v1.0-hybrid, gene32316-v1.0-hybrid, gene21552-v1.0-hybrid, gene17388-v1.0-hybrid, gene09922-v1.0-hybrid, gene10268-v1.0-hybrid, gene04815-v1.0-hybrid, gene00236-v1.0-hybrid, gene32080-v1.0-hybrid, gene16487-v1.0-hybrid, gene33969-v1.0-hybrid, gene19912-v1.0-hybrid, gene01835-v1.0-hybrid, gene24707-v1.0-hybrid, gene32300-v1.0-hybrid, gene00100-v1.0-hybrid, gene17963-v1.0-hybrid, gene24580-v1.0-hybrid, gene13153-v1.0-hybrid, gene01467-v1.0-hybrid, gene27298-v1.0-hybrid,
gene12623-v1.0-hybrid, gene05602-v1.0-hybrid, gene00614-v1.0-hybrid, gene31021-v1.0-hybrid, gene02526-v1.0-hybrid, gene01504-v1.0-hybrid, gene03309-v1.0-hybrid, gene18302-v1.0-hybrid, gene14894-v1.0-hybrid, gene07044-v1.0-hybrid, gene12479-v1.0-hybrid, gene14937-v1.0-hybrid, gene01861-v1.0-hybrid, gene06785-v1.0-hybrid, gene27544-v1.0-hybrid, gene32319-v1.0-hybrid, gene15085-v1.0-hybrid, gene01236-v1.0-hybrid, gene06873-v1.0-hybrid, gene32107-v1.0-hybrid, gene06892-v1.0-hybrid, gene14229-v1.0-hybrid, gene05857-v1.0-hybrid, gene24188-v1.0-hybrid, gene11526-v1.0-hybrid,
gene08585-v1.0-hybrid, gene12272-v1.0-hybrid, gene30250-v1.0-hybrid, gene07994-v1.0-hybrid, gene16955-v1.0-hybrid, gene10743-v1.0-hybrid, gene24625-v1.0-hybrid, gene31014-v1.0-hybrid, gene25463-v1.0-hybrid, gene04391-v1.0-hybrid, gene34861-v1.0-hybrid, gene29519-v1.0-hybrid, gene23466-v1.0-hybrid, gene11726-v1.0-hybrid, gene32700-v1.0-hybrid, gene17214-v1.0-hybrid, gene22934-v1.0-hybrid, gene16799-v1.0-hybrid, gene06152-v1.0-hybrid, gene26079-v1.0-hybrid, gene13877-v1.0-hybrid, gene13351-v1.0-hybrid, gene10399-v1.0-hybrid, gene31187-v1.0-hybrid, gene19556-v1.0-hybrid,
gene23324-v1.0-hybrid, gene07627-v1.0-hybrid, gene21176-v1.0-hybrid, gene25318-v1.0-hybrid, gene00753-v1.0-hybrid, gene02129-v1.0-hybrid, gene05075-v1.0-hybrid, gene27356-v1.0-hybrid, gene24878-v1.0-hybrid, gene32118-v1.0-hybrid, gene05330-v1.0-hybrid, gene09568-v1.0-hybrid, gene21065-v1.0-hybrid, gene27909-v1.0-hybrid, gene31122-v1.0-hybrid, gene14762-v1.0-hybrid, gene05816-v1.0-hybrid, gene29177-v1.0-hybrid, gene01581-v1.0-hybrid, gene09148-v1.0-hybrid, gene08156-v1.0-hybrid, gene14402-v1.0-hybrid, gene17078-v1.0-hybrid, gene20263-v1.0-hybrid, gene17052-v1.0-hybrid,
gene21168-v1.0-hybrid, gene03151-v1.0-hybrid, gene29143-v1.0-hybrid, gene28741-v1.0-hybrid, gene16355-v1.0-hybrid, gene05485-v1.0-hybrid, gene20850-v1.0-hybrid, gene17651-v1.0-hybrid, gene00738-v1.0-hybrid, gene05111-v1.0-hybrid, gene32018-v1.0-hybrid, gene24715-v1.0-hybrid, gene04773-v1.0-hybrid, gene22501-v1.0-hybrid, gene02255-v1.0-hybrid, gene11212-v1.0-hybrid, gene30105-v1.0-hybrid, gene04868-v1.0-hybrid, gene30229-v1.0-hybrid, gene16186-v1.0-hybrid, gene25165-v1.0-hybrid, gene30204-v1.0-hybrid, gene22595-v1.0-hybrid, gene34690-v1.0-hybrid, gene34364-v1.0-hybrid,
gene19584-v1.0-hybrid, gene03646-v1.0-hybrid, gene07961-v1.0-hybrid, gene32455-v1.0-hybrid, gene25597-v1.0-hybrid, gene01908-v1.0-hybrid, gene33977-v1.0-hybrid, gene13610-v1.0-hybrid, gene12525-v1.0-hybrid, gene09327-v1.0-hybrid, gene02055-v1.0-hybrid, gene20709-v1.0-hybrid, gene30823-v1.0-hybrid, gene29443-v1.0-hybrid, gene00793-v1.0-hybrid, gene15263-v1.0-hybrid, gene24046-v1.0-hybrid, gene21269-v1.0-hybrid, gene30870-v1.0-hybrid, gene15009-v1.0-hybrid, gene03675-v1.0-hybrid, gene20404-v1.0-hybrid, gene25745-v1.0-hybrid, gene27376-v1.0-hybrid, gene16174-v1.0-hybrid,
gene18648-v1.0-hybrid, gene15189-v1.0-hybrid, gene02056-v1.0-hybrid, gene13801-v1.0-hybrid, gene16075-v1.0-hybrid, gene29782-v1.0-hybrid, gene14217-v1.0-hybrid, gene26398-v1.0-hybrid, gene34564-v1.0-hybrid, gene17625-v1.0-hybrid, gene13968-v1.0-hybrid, gene29666-v1.0-hybrid, gene31261-v1.0-hybrid, gene35150-v1.0-hybrid, gene30958-v1.0-hybrid, gene04464-v1.0-hybrid, gene20120-v1.0-hybrid, gene34376-v1.0-hybrid, gene16685-v1.0-hybrid, gene17740-v1.0-hybrid, gene25616-v1.0-hybrid, gene15851-v1.0-hybrid, gene01277-v1.0-hybrid, gene04813-v1.0-hybrid, gene31126-v1.0-hybrid,
gene16816-v1.0-hybrid, gene08586-v1.0-hybrid, gene03097-v1.0-hybrid, gene22466-v1.0-hybrid, gene15962-v1.0-hybrid, gene26340-v1.0-hybrid, gene07976-v1.0-hybrid, gene04387-v1.0-hybrid, gene30194-v1.0-hybrid, gene00558-v1.0-hybrid, gene31552-v1.0-hybrid, gene21526-v1.0-hybrid, gene06070-v1.0-hybrid, gene29631-v1.0-hybrid, gene18365-v1.0-hybrid, gene12005-v1.0-hybrid, gene15300-v1.0-hybrid, gene18350-v1.0-hybrid, gene25341-v1.0-hybrid, gene01086-v1.0-hybrid, gene22445-v1.0-hybrid, gene05002-v1.0-hybrid, gene07531-v1.0-hybrid, gene20258-v1.0-hybrid, gene23119-v1.0-hybrid,
gene26776-v1.0-hybrid, gene12369-v1.0-hybrid, gene34558-v1.0-hybrid, gene26446-v1.0-hybrid, gene14387-v1.0-hybrid, gene24975-v1.0-hybrid, gene18780-v1.0-hybrid, gene06738-v1.0-hybrid, gene09141-v1.0-hybrid, gene32469-v1.0-hybrid, gene21305-v1.0-hybrid, gene05421-v1.0-hybrid, gene17260-v1.0-hybrid, gene26957-v1.0-hybrid, gene10745-v1.0-hybrid, gene26857-v1.0-hybrid, gene20338-v1.0-hybrid, gene13675-v1.0-hybrid, gene09394-v1.0-hybrid, gene30504-v1.0-hybrid, gene26456-v1.0-hybrid, gene32602-v1.0-hybrid, gene05170-v1.0-hybrid, gene02457-v1.0-hybrid, gene10261-v1.0-hybrid,
gene28572-v1.0-hybrid, gene26180-v1.0-hybrid, gene10115-v1.0-hybrid, gene16966-v1.0-hybrid, gene02021-v1.0-hybrid, gene18504-v1.0-hybrid, gene26773-v1.0-hybrid, gene31176-v1.0-hybrid, gene08508-v1.0-hybrid, gene13609-v1.0-hybrid, gene06134-v1.0-hybrid, gene30858-v1.0-hybrid, gene13664-v1.0-hybrid, gene29154-v1.0-hybrid, gene03571-v1.0-hybrid, gene06791-v1.0-hybrid, gene16117-v1.0-hybrid, gene09496-v1.0-hybrid, gene18141-v1.0-hybrid, gene04358-v1.0-hybrid, gene06625-v1.0-hybrid, gene09731-v1.0-hybrid, gene23323-v1.0-hybrid, gene21310-v1.0-hybrid, gene11843-v1.0-hybrid,
gene08423-v1.0-hybrid, gene34614-v1.0-hybrid, gene11880-v1.0-hybrid, gene18828-v1.0-hybrid, gene23379-v1.0-hybrid, gene00946-v1.0-hybrid, gene18520-v1.0-hybrid, gene01936-v1.0-hybrid, gene31124-v1.0-hybrid, gene15287-v1.0-hybrid, gene01512-v1.0-hybrid, gene24948-v1.0-hybrid, gene03845-v1.0-hybrid, gene09186-v1.0-hybrid, gene21947-v1.0-hybrid, gene30427-v1.0-hybrid, gene09161-v1.0-hybrid, gene15228-v1.0-hybrid, gene23561-v1.0-hybrid, gene01245-v1.0-hybrid, gene13332-v1.0-hybrid, gene04830-v1.0-hybrid, gene00741-v1.0-hybrid, gene13576-v1.0-hybrid, gene29815-v1.0-hybrid
